L-methionine biosynthesis via de novo pathway in Marinobacter psychrophilus

Class: Amino-acid biosynthesis. Proteins placed by automatic annotation (unreviewed entries).

Sub-pathway: L-homoserine from L-aspartate
Step 1 of 3: aspartate kinase (EC 2.7.2.4). Genes: ABA45_06935 (A0A0H4HZU6)
  L-aspartate + ATP = 4-phospho-L-aspartate + ADP [RHEA:23776]
Step 2 of 3: aspartate-semialdehyde dehydrogenase (EC 1.2.1.11). Genes: asd (ABA45_10080, A0A0H4I4S6)
  L-aspartate 4-semialdehyde + phosphate + NADP(+) = 4-phospho-L-aspartate + NADPH + H(+) [RHEA:24284]
Step 3 of 3: homoserine dehydrogenase (EC 1.1.1.3). Genes: ABA45_04865 (A0A0H4I1Y7)
  L-homoserine + NAD(+) = L-aspartate 4-semialdehyde + NADH + H(+) [RHEA:15757]

Sub-pathway: O-succinyl-L-homoserine from L-homoserine
Step 1 of 1: homoserine O-succinyltransferase (EC 2.3.1.46). Genes: metX (ABA45_02760, A0A0H4HXP4)
  L-homoserine + succinyl-CoA = O-succinyl-L-homoserine + CoA [RHEA:22008]

Sub-pathway: L-homocysteine from O-succinyl-L-homoserine
Step 1 of 1. Genes: metZ (ABA45_10035, A0A0H4I169)
  O-succinyl-L-homoserine + hydrogen sulfide = L-homocysteine + succinate [RHEA:27826]

Sub-pathway: L-methionine from L-homocysteine (MetH route)
Step 1 of 1: methionine synthase (EC 2.1.1.13). Genes: ABA45_09920 (A0A0H4I186)
  (6S)-5-methyl-5,6,7,8-tetrahydrofolate + L-homocysteine = (6S)-5,6,7,8-tetrahydrofolate + L-methionine [RHEA:11172]
